Photosynthesis - Zea mays (maize)
KEGG pathway zma00195
Organism: Zea mays (maize) (Eukaryotes > Plants > Monocots > Grass family)
Genes are placed on KEGG's reference pathway by orthology. The organism may not use every step.
Class: Metabolism > Energy metabolism

Photosynthesis in green plants and specialized bacteria is the process of utilizing light energy to synthesize organic compounds from carbon dioxide and water. It consists of the light dependent part (light reaction) and the light independent part (dark reaction, carbon fixation). The light reaction takes place in thylakoid, a membrane-bound compartment inside chloroplasts and cyanobacteria. The light energy is used by photosystems I and II to generate proton motive force and reducing power (NADPH or NADH). The proton motive force is used by ATP synthase to generate ATP, essentially in the same way as the mitochondrial respiratory chain. The supplies of ATP and NAD(P)H are then used to fix carbon dioxide.

[Reactions]
* Plastoquinol + Oxidized plastocyanin => Plastoquinone + Reduced plastocyanin. Plastoquinol + 2 Oxidized plastocyanin + 2 H+ <=> Plastoquinone + 2 Reduced plastocyanin + 4 H+ (R03817, EC 7.1.1.6). Catalysed by cytochrome b6-f complex iron-sulfur subunit: 100273026, 100273354.
* Plastoquinone + H2O => Plastoquinol + Oxygen. 2 H2O + 2 Plastoquinone + 4 hn <=> Oxygen + 2 Plastoquinol (R09503, EC 1.10.3.9). Catalysed by photosystem II P680 reaction center D1 protein: 118473630, 118473917, 118473921, 118475436, 118475749, 118475933, psbA (845199); photosystem II P680 reaction center D2 protein: 118475437, 118475934, psbD (845202).
* Reduced plastocyanin + Oxidized ferredoxin => Oxidized plastocyanin + Reduced ferredoxin. Reduced plastocyanin + Oxidized ferredoxin + hn <=> Oxidized plastocyanin + Reduced ferredoxin (R09542, EC 1.97.1.12). Catalysed by photosystem I P700 chlorophyll a apoprotein A1: 118474849, psaA (845195); photosystem I P700 chlorophyll a apoprotein A2: 118472294, 118473652, 118473919, 118474717, 118474767, 118474819, 118474839, 118474848, 118475063, 118475434, 118475930, psaB (845196); photosystem I iron-sulfur center: psaC (1466379).

[Other genes on the map]
* 100191684: uncharacterized protein LOC100191684 [K02716]
* 100191704: uncharacterized protein LOC100191704 [K02639]
* 100191984: photosystem I reaction center subunit II [K02692]
* 100192779: uncharacterized protein LOC100192779 [K02638]
* 100194249: uncharacterized protein LOC100194249 [K02641; EC 1.18.1.2]
* 100272890: uncharacterized protein LOC100272890 [K02716]
* 100273117: oxygen-evolving enhancer protein 2, chloroplastic [K02717]
* 100273120: oxygen evolving enhancer protein 3 containing protein [K08901]
* 100275181: uncharacterized protein LOC100275181 [K08901]
* 100278127: uncharacterized protein LOC100278127 [K08901]
* 100280994: photosystem II core complex proteins psbY [K02723]
* 100281199: chloroplast oxygen-evolving complex/thylakoid lumenal 25.6kDa protein [K02717]
* 100281226: ferredoxin-6 [K02639]
* 100281235: photosystem II 11 kD protein [K08902]
* 100281349: photosystem II core complex proteins psbY [K02723]
* 100281646: photosystem II 10 kDa polypeptide, chloroplastic [K03541]
* 100281679: photosystem I reaction center subunit XI [K02699]
* 100281924: ATP synthase delta chain [K02113]
* 100282027: photosystem I reaction center subunit III [K02694]
* 100282043: photosystem II 11 kD protein [K08902]
* 100282566: uncharacterized protein LOC100282566 [K02109]
* 100282643: ferredoxin--NADP reductase, leaf isozyme [K02641; EC 1.18.1.2]
* 100283085: uncharacterized protein LOC100283085 [K02693]
* 100283327: photosystem I reaction center subunit IV
* 100283643: ferredoxin-3 [K02639]
* 100283816: uncharacterized protein LOC100283816 [K02721]
* 100283835: uncharacterized protein LOC100283835 [K02721]
* 100283848: uncharacterized protein LOC100283848 [K14332]
* 100284505: ATP synthase subunit gamma, chloroplastic precursor [K02115]
* 100284745: ferredoxin [K02639]
* 100284847: photosystem I reaction center subunit V [K08905]
* 100284876: photosystem II reaction center W protein [K08903]
* 100285458: photosystem I reaction center subunit V [K08905]
* 100286020: photosystem I reaction center 6 [K02698]
* 100382419: cytochrome c6 [K08906]
* 100382495: putative ferredoxin-4 chloroplastic [K02639]
* 100383080: uncharacterized protein LOC100383080 [K02699]
* 101027099: adrenodoxin, mitochondrial [K02639]
* 103625835: photosystem I reaction center subunit III, chloroplastic [K02694]
* 103627333: photosynthetic NDH subunit of lumenal location 2, chloroplastic [K08901]
* 103627748: ATP synthase delta chain, chloroplastic [K02113]
* 103627782: cytochrome f [K02634]
* 103628935: ferredoxin-5, chloroplastic [K02639]
* 103629356: plastocyanin, chloroplastic [K02638]
* 103636309: photosystem II reaction center PSB28 protein, chloroplastic-like [K08903]
* 103640891: photosystem I reaction center subunit N [K02701]
* 103644035: ferredoxin--NADP reductase, leaf isozyme 1, chloroplastic [K02641; EC 1.18.1.2]
* 103647735: oxygen-evolving enhancer protein 3-1, chloroplastic-like [K08901]
* 103650780: photosystem II reaction center PSB28 protein, chloroplastic [K08903]
* 103650783: photosystem II reaction center PSB28 protein, chloroplastic [K08903]
* 103653165: ferredoxin [K02639]
* 103653672: photosynthetic NDH subunit of lumenal location 2, chloroplastic [K08901]
* 107648855: uncharacterized protein LOC107648855 [K02717]
* 109945128: photosystem II reaction center PSB28 protein, chloroplastic [K08903]
* 118473653: ATP synthase subunit beta, chloroplastic [K02112; EC 7.1.2.2, 7.2.2.1]
* 118473655: cytochrome f [K02634]
* 118473657: ATP synthase subunit a, chloroplastic [K02108]
* 118473794: ATP synthase subunit a, chloroplastic-like [K02108]
* 118473923: ATP synthase subunit beta, chloroplastic-like [K02112; EC 7.1.2.2, 7.2.2.1]
* 118474330: ATP synthase subunit beta, chloroplastic-like [K02112; EC 7.1.2.2, 7.2.2.1]
* 118474713: ATP synthase subunit beta, chloroplastic [K02112; EC 7.1.2.2, 7.2.2.1]
* 118474756: ATP synthase subunit beta, chloroplastic [K02112; EC 7.1.2.2, 7.2.2.1]
* 118474768: ATP synthase subunit beta, chloroplastic [K02112; EC 7.1.2.2, 7.2.2.1]
* 118474820: ATP synthase subunit alpha, chloroplastic [K02111; EC 7.1.2.2, 7.2.2.1]
* 118474821: ATP synthase subunit beta, chloroplastic [K02112; EC 7.1.2.2, 7.2.2.1]
* 118474823: cytochrome f [K02634]
* 118474824: ATP synthase subunit a, chloroplastic [K02108]
* 118474840: ATP synthase subunit beta, chloroplastic [K02112; EC 7.1.2.2, 7.2.2.1]
* 118474844: ATP synthase subunit a, chloroplastic [K02108]
* 118474850: ATP synthase subunit beta, chloroplastic [K02112; EC 7.1.2.2, 7.2.2.1]
* 118474852: cytochrome f [K02634]
* 118474853: ATP synthase subunit a, chloroplastic [K02108]
* 118475031: photosystem II CP47 reaction center protein [K02704]
* 118475064: ATP synthase subunit alpha, chloroplastic [K02111; EC 7.1.2.2, 7.2.2.1]
* 118475065: ATP synthase subunit a, chloroplastic [K02108]
* 118475435: ATP synthase subunit beta, chloroplastic [K02112; EC 7.1.2.2, 7.2.2.1]
* 118475750: ATP synthase subunit a, chloroplastic [K02108]
* 118475927: photosystem II CP47 reaction center protein isoform X1 [K02704]
* 118475932: ATP synthase subunit alpha, chloroplastic [K02111; EC 7.1.2.2, 7.2.2.1]
* 118475936: ATP synthase subunit a, chloroplastic [K02108]
* 118476107: ATP synthase subunit beta, chloroplastic [K02112; EC 7.1.2.2, 7.2.2.1]
* 118476109: ATP synthase subunit beta, chloroplastic-like [K02112; EC 7.1.2.2, 7.2.2.1]
* 118476416: ATP synthase subunit beta, chloroplastic [K02112; EC 7.1.2.2, 7.2.2.1]
* psbZ (1466358): photosystem II protein Z [K02724]
* petN (1466360): cytochrome b6/f complex subunit VIII [K03689]
* psbT (1466364): photosystem II protein T [K02718]
* 541612: ferredoxin-6, chloroplastic
* 541619: ferredoxin-2, chloroplastic [K02639]
* 541626: ferredoxin [K02641; EC 1.18.1.2]
* 541685: photosystem I reaction center subunit VI, chloroplastic precursor [K02695]
* 541791: photosystem I subunit d1 [K02692]
* 542126: photosystem II subunit PsbS1 [K03542]
* 542276: ferredoxin-3, chloroplastic [K02639]
* 542279: oxygen-evolving enhancer protein 3-1, chloroplastic [K08901]
* 542558: ferredoxin [K02641; EC 1.18.1.2]
* 542605: photosystem I reaction center subunit N, chloroplastic [K02701]
* 542713: ferredoxin NADP reductase 1 [K02641; EC 1.18.1.2]
* atpA (845169): ATP synthase CF1 alpha subunit [K02111; EC 7.1.2.2, 7.2.2.1]
* atpB (845170): ATP synthase CF1 beta subunit [K02112; EC 7.1.2.2, 7.2.2.1]
* atpE (845171): ATP synthase CF1 epsilon subunit [K02114]
* atpF (845172): ATP synthase CF0 [K02109]
* atpH (845173): ATP synthase CF0 [K02110]
* atpI (845174): ATP synthase CF0
* petA (845191): cytochrome f [K02634]
* petB (845192): cytochrome b6 [K02635]
* petD (845193): cytochrome b6/f complex subunit IV [K02637]
* petG (845194): cytochrome b6/f complex subunit V [K02640]
* psaI (845197): photosystem I subunit VIII [K02696]
* psaJ (845198): photosystem I subunit IX [K02697]
* psbB (845200): photosystem II 47 kDa protein [K02704]
* psbC (845201): photosystem II 44 kDa protein [K02705]
* psbE (845203): photosystem II protein V [K02707]
* psbF (845204): photosystem II protein VI [K02708]
* psbH (845205): photosystem II protein H [K02709]
* psbI (845206): photosystem II protein I [K02710]
* psbJ (845207): photosystem II protein J [K02711]
* psbK (845208): photosystem II protein K [K02712]
* psbL (845209): photosystem II protein L [K02713]
* psbM (845210): photosystem II protein M [K02714]

[Modules complete in this genome]
* F-type ATPase, prokaryotes and chloroplasts (M00157)
* Photosystem II (M00161)
* Photosystem I (M00163)
